Organism: Jimgerdemannia flammicorona. Proteins placed by automatic annotation (unreviewed entries).

Sub-pathway: L-threonine from L-aspartate
Step 2 of 5: aspartate-semialdehyde dehydrogenase (EC 1.2.1.11). Genes: BC938DRAFT_477771 (A0A433P7Z6)
  L-aspartate 4-semialdehyde + phosphate + NADP(+) = 4-phospho-L-aspartate + NADPH + H(+) [RHEA:24284]
Step 3 of 5: homoserine dehydrogenase (EC 1.1.1.3). Genes: BC936DRAFT_146863 (A0A433D6Q2), BC938DRAFT_482644 (A0A433QDG7)
  L-homoserine + NADP(+) = L-aspartate 4-semialdehyde + NADPH + H(+) [RHEA:15761]
Step 4 of 5: homoserine kinase (EC 2.7.1.39). Genes: BC936DRAFT_147636 (A0A433D501), BC938DRAFT_482258 (A0A433R0H3)
  L-homoserine + ATP = O-phospho-L-homoserine + ADP + H(+) [RHEA:13985]

Not placed at a step:
Other members. Genes: BC936DRAFT_136951 (A0A433CYF7), BC936DRAFT_143423 (A0A433DMA3)

Pathway: L-threonine biosynthesis (amino-acid biosynthesis) in Jimgerdemannia flammicorona.
